Non-integrin membrane-ECM interactions

Organism: Xenopus tropicalis
Source: Reactome R-XTR-3000171; GO: extracellular matrix organization (GO:0030198)

Inferred computationally, by protein orthology, from the curated human pathway; names of forms and residue numbers follow that pathway's proteins.

PMID: 15039999, 20565253

Part of: Extracellular matrix organization
Child pathways:
- Formation of the dystrophin-glycoprotein complex (DGC)
- Syndecan interactions

Steps:

(1) Discoidin domain receptor 1 binds collagens
Reaction: Collagen types I-V, VII [extracellular region] + DDR1 dimer [plasma membrane] → DDR1 dimer:Collagen type I, II, III, IV, V, XI fibrils [plasma membrane]
Where:
  Collagen types I-V, VII = any of Collagen type III fibril, Collagen V, Collagen IV
  Collagen IV = any of Collagen type IV alpha1.alpha1.alpha2 network, Collagen type IV alpha1.alpha2.alpha5.alpha6 network
  DDR1 dimer = complex of 2 DDR1
  DDR1 dimer:Collagen type I, II, III, IV, V, XI fibrils = complex of Collagen types I-V, VII, DDR1 dimer
PMID: 12611880, 9659899, 11254672, 9659900, 21568710, 17141492

Members (sub-pathways included) (27): dag1, ddr1, drp2, dtnb, fgf2, itga2, itga6, itgav, itgb1, itgb3, itgb4, itgb5, sdc1, sdc2, sdc3, sgca, sgcb, sgcd, sgce, sgcg, sgcz, snta1, sntb1, sntb2, tgfb1, utrn, vtn